Organism: Populus trichocarpa
Source: PlantGSEA

Genes (1):
Potri.002G158800

Gene set: KEGG_DIAMINOHYDROXYPHOSPHORIBOSYLAMINOPYRIMIDINE_DEAMINASE_/_5-AMINO-6-(5-PHOSPHORIBOSYLAMINO)URACIL_REDUCTASE
diaminohydroxyphosphoribosylaminopyrimidine deaminase / 5-amino-6-(5-phosphoribosylamino)uracil reductase
